Pathway: Nicotinate and nicotinamide metabolism - Alnus glutinosa (common alder)
KEGG pathway aglu00760
Organism: Alnus glutinosa (common alder) (Eukaryotes > Plants > Eudicots > Birch family)
The steps and any description are KEGG's general ones. This genome's genes are matched to them by orthology.
Class: Metabolism > Metabolism of cofactors and vitamins

## NAD biosynthesis, aspartate => quinolinate => NAD (module M00115, complete in this genome)
Step 1: L-Aspartate => Iminoaspartate. L-Aspartate + Oxygen <=> Iminoaspartate + Hydrogen peroxide (R00481, EC 1.4.3.16). Catalysed by L-aspartate oxidase: 133859840.
Step 2: Iminoaspartate => Quinolinate. Quinolinate + 2 H2O + Orthophosphate <=> Iminoaspartate + Glycerone phosphate (R04292, EC 2.5.1.72). Catalysed by quinolinate synthase: 133875279.
Step 3: Quinolinate => Nicotinate D-ribonucleotide. Nicotinate D-ribonucleotide + Diphosphate + CO2 <=> Quinolinate + 5-Phospho-alpha-D-ribose 1-diphosphate (R03348, EC 2.4.2.19). Catalysed by nicotinate-nucleotide pyrophosphorylase (carboxylating): 133876661.
Step 4: Nicotinate D-ribonucleotide <=> Deamino-NAD+. ATP + Nicotinate D-ribonucleotide <=> Diphosphate + Deamino-NAD+ (R03005, EC 2.7.7.1, 2.7.7.18). Catalysed by nicotinamide mononucleotide adenylyltransferase: 133875250.
Step 5: Deamino-NAD+ => NAD+. ATP + Deamino-NAD+ + L-Glutamine + H2O <=> AMP + Diphosphate + NAD+ + L-Glutamate (R00257, EC 6.3.5.1). Catalysed by NAD+ synthase (glutamine-hydrolysing): 133854711.

## Further reactions
- Nicotinate D-ribonucleotide <=> Nicotinate. Nicotinate D-ribonucleotide + Diphosphate + ADP + Orthophosphate <=> Nicotinate + 5-Phospho-alpha-D-ribose 1-diphosphate + ATP + H2O + H+ (R01724, EC 6.3.4.21). Catalysed by nicotinate phosphoribosyltransferase: 133864493.
- Nicotinate D-ribonucleotide => Nicotinate D-ribonucleoside. Nicotinate D-ribonucleotide + H2O <=> Nicotinate D-ribonucleoside + Orthophosphate (R03346, EC 3.1.3.5, 3.1.3.-). Catalysed by 5'/3'-nucleotidase: 133857017, 133863987, 133882461; pyrimidine and pyridine-specific 5'-nucleotidase: 133851098.
- Nicotinate D-ribonucleoside => Nicotinate. Nicotinate D-ribonucleoside + H2O <=> Nicotinate + D-Ribose (R10046, EC 3.2.2.3). Catalysed by uridine nucleosidase: 133872714, 133875945.
- Deamino-NAD+ => Nicotinate D-ribonucleotide. Deamino-NAD+ + H2O <=> AMP + Nicotinate D-ribonucleotide (R03004, EC 3.6.1.22, 3.6.1.9). Catalysed by ectonucleotide pyrophosphatase/phosphodiesterase family member 1/3: 133857130; NAD+ diphosphatase: 133857404; ADP-ribose/NAD+ diphosphatase: 133860643, 133860796, 133860797, 133860864, 133868572, 133876548.
- Nicotinamide => Nicotinate. Nicotinamide + H2O <=> Nicotinate + Ammonia (R01268, EC 3.5.1.19). Catalysed by nicotinamidase: 133851669; nicotinamidase: 133870729.
- NAD+ => Nicotinamide D-ribonucleotide. NAD+ + H2O <=> AMP + Nicotinamide D-ribonucleotide (R00103, EC 3.6.1.22, 3.6.1.9). Catalysed by ectonucleotide pyrophosphatase/phosphodiesterase family member 1/3: 133857130; NAD+ diphosphatase: 133857404; ADP-ribose/NAD+ diphosphatase: 133860643, 133860796, 133860797, 133860864, 133868572, 133876548.
- Nicotinamide D-ribonucleotide <=> NAD+. ATP + Nicotinamide D-ribonucleotide <=> Diphosphate + NAD+ (R00137, EC 2.7.7.1, 2.7.7.18). Catalysed by nicotinamide mononucleotide adenylyltransferase: 133875250.
- NAD+ => NADP+. ATP + NAD+ <=> ADP + NADP+ (R00104, EC 2.7.1.23). Catalysed by NAD+ kinase: 133865538, 133875328, 133877404.
- NAD+ => Nicotinamide. NAD+ + Histone N6-acetyl-L-lysine + H2O <=> Nicotinamide + Histone-L-lysine + O-Acetyl-ADP-ribose + H+ (R10633, EC 2.3.1.286). Catalysed by NAD-dependent protein deacetylase/lipoamidase sirtuin 4: 133857377; NAD-dependent protein deacetylase sirtuin 6: 133875482.
- NAD+ => Nicotinamide. NAD+ + Protein N6-acetyl-L-lysine + H2O <=> Nicotinamide + Protein lysine + O-Acetyl-ADP-ribose + H+ (R10634, EC 2.3.1.286). Catalysed by NAD-dependent protein deacetylase/lipoamidase sirtuin 4: 133857377; NAD-dependent protein deacetylase sirtuin 6: 133875482.
- Nicotinamide D-ribonucleotide => Nicotinamide-beta-riboside. Nicotinamide D-ribonucleotide + H2O <=> Nicotinamide-beta-riboside + Orthophosphate (R02323, EC 3.1.3.5, 3.1.3.-). Catalysed by 5'/3'-nucleotidase: 133857017, 133863987, 133882461; pyrimidine and pyridine-specific 5'-nucleotidase: 133851098.
- Nicotinamide-beta-riboside => Nicotinamide. Nicotinamide-beta-riboside + H2O <=> Nicotinamide + D-Ribose (R01273, EC 3.2.2.3). Catalysed by uridine nucleosidase: 133872714, 133875945.

## Modules complete in this genome
- NAD biosynthesis, aspartate => quinolinate => NAD (M00115)
